Regulon: LOC107428947 targets
Species: Ziziphus jujuba
Database: PlantRegMap
Product: NAC transcription factor 29
Method: promoter motif matches that lie in conserved elements or pass the FunTFBS conservation filter

Targets with a functional binding site (FunTFBS) (2):
LOC107428598 LOC107420032

Targets with a motif in a conserved element (54):
LOC107404791 LOC107404903 LOC107406037 LOC107406230 LOC107406318 LOC107406811 LOC107410562 LOC107411014 LOC107413410 LOC107413704 LOC107414074 LOC107414403 LOC107414861 LOC107415203 LOC107416554 LOC107417186 LOC107417437 LOC107417488 LOC107417805 LOC107418252 LOC107419765 LOC107419943 LOC107420053 LOC107420071 LOC107420575
LOC107420729 LOC107420984 LOC107421309 LOC107421692 LOC107422671 LOC107423664 LOC107424024 LOC107424840 LOC107425417 LOC107425525 LOC107425555 LOC107425989 LOC107426053 LOC107426086 LOC107428239 LOC107428503 LOC107428831 LOC107428853 LOC107429029 LOC107429822 LOC107430819 LOC107430964 LOC107431722 LOC107432555 LOC107432994
LOC107433725 LOC107434077 LOC107435530 TRNAW-CCA
